MapMan bin: Protein modification > targeting peptide maturation > plastid > plastidic signal peptidase (PLSP/TPP)
Species: Oryza brachyantha
Database: MapMan bin assignment (PLAZA 5.0)
Identifier: 18.11.3.4
Parent bin: Protein modification > targeting peptide maturation > plastid

Genes assigned to this bin (4):
- LOC102709025 (thylakoidal processing peptidase 1, chloroplastic-like)
- OB02G20250
- LOC102720984 (probable thylakoidal processing peptidase 2, chloroplastic)
- OB03G42280
